AGORA2 Enterococcus faecalis ERR1203927: Pentose and glucuronate interconversions
Organism: Enterococcus faecalis ERR1203927
5 reactions and 6 genes.

1. L-arabinitol:NADP oxidoreductase (ABTOXy), EC 1.1.1.21
   L-arabinitol + Nicotinamide adenine dinucleotide phosphate ⇌ L-arabinose + proton + Nicotinamide adenine dinucleotide phosphate - reduced  (cytosol)
   Genes: ERR1203927.contigs.RAST.CDS.719 or ERR1203927.contigs.RAST.CDS.2067
   MetaNetX MNXR757

2. D-mannonate hydrolyase (MNNH), EC 4.2.1.8
   D-Mannonate → 2-Dehydro-3-deoxy-D-gluconate + Water  (cytosol)
   Genes: ERR1203927.contigs.RAST.CDS.453
   MetaNetX MNXR3617

3. 2-dehydro-3-deoxygluconokinase (DDGLK), EC 2.7.1.178, 2.7.1.45
   2-Dehydro-3-deoxy-D-gluconate + ATP → 2-Dehydro-3-deoxy-D-gluconate 6-phosphate + ADP + proton  (cytosol)
   Genes: ERR1203927.contigs.RAST.CDS.1454

4. L-ribulose-phosphate 4-epimerase (RBP4E), EC 5.1.3.4
   L-Ribulose 5-phosphate ⇌ D-xylulose 5-phosphate(2-)  (cytosol)
   Genes: ERR1203927.contigs.RAST.CDS.2061
   MetaNetX MNXR4588

5. Rhamnulokinase (RMK2), EC 2.7.1.5
   ATP + L-xylulose ⇌ ADP + proton + L-Xylulose 1-phosphate  (cytosol)
   Genes: ERR1203927.contigs.RAST.CDS.1462
   MetaNetX MNXR73818

Genes: ERR1203927.contigs.RAST.CDS.719, ERR1203927.contigs.RAST.CDS.2067, ERR1203927.contigs.RAST.CDS.1454, ERR1203927.contigs.RAST.CDS.453, ERR1203927.contigs.RAST.CDS.2061, ERR1203927.contigs.RAST.CDS.1462